Integrated stress response (ISR) signaling pathway - Pseudomonas vesperimontis
KEGG pathway pvq04156
Organism: Pseudomonas vesperimontis (Prokaryotes > Bacteria > other Gammaproteobacteria > Pseudomonas)
The steps and any description are KEGG's general ones. This genome's genes are matched to them by orthology.
Only part of this genome's gene assignments is listed here.
Class: Cellular Processes > Cell growth and death

## Genes
* groL (WOB24_14250): chaperonin GroEL [K04077; EC 5.6.1.7]
